# Cellular respiration > glycolysis > cytosolic glycolysis > phosphoglycerate mutase

Organism: Marchantia polymorpha
Source: MapMan bin assignment (PLAZA 5.0)

Genes assigned to this bin (1):
- Mapoly0013s0076

Identifier: 2.1.1.6
Parent bin: Cellular respiration > glycolysis > cytosolic glycolysis
